Pathway: IgSF CAM signaling - Seriola dumerili (greater amberjack)
KEGG pathway sdu04517
Organism: Seriola dumerili (greater amberjack) (Eukaryotes > Animals > Fishes > other Teleostei)
The steps and any description are KEGG's general ones. This genome's genes are matched to them by orthology.

## Interactions and regulation (reference wiring, genes placed by orthology)
* Key: -> activation, -| inhibition, => induced expression, =| repressed expression, --- binding, -+- dissociation, ..> indirect effect, -/- lost interaction, ... state change.
* ank2b group (ank2b, ank2a, 111219698 [ANK3], 111235209 [ANK3]) --- sptbn4 group (sptbn4, sptbn4a, sptbn5, sptbn1, sptan1, sptbn2, 111223889 [SPTBN1_4_5])
* f11r.1 --- f11r.1
* f11r.1 -> afdna/111225712 [AF6]; rapgef6/rapgef2b; the complex of pard3/111228205 [PARD3] + prkci; tjp1b group (tjp1b, tjp1a, tjp2a, 111230442 [TJP2])
* rapgef6/rapgef2b -> rap1aa/rap1b/111224024 [RAP1A]
* afdna/111225712 [AF6] -> rap1aa/rap1b/111224024 [RAP1A]
* ezra/ezrb --- actb1/actb2/111239358 [ACTB_G1]
* dcc -> ptk2aa; nck1b; pak1; plcg1/plcg2/111227542 [PLCG1]
* ptk2aa -> fyna group (fyna, fynb, src, 111233537 [SRC])
* fyna group -> rhoab group (rhoab, 111218956 [RHOA], 111222939 [RHOA], 111233774 [RHOA])
* plcg1/plcg2/111227542 [PLCG1] -> D-myo-Inositol 1,4,5-trisphosphate
* pak1 -> cdc42l group (cdc42l, 111221873 [CDC42], 111233205 [CDC42], 111234891 [CDC42]); rac1a/111227294 [RAC1]
* nck1b -> cdc42l group; rac1a/111227294 [RAC1]
* src/111233537 [SRC] -> the complex of unc5b group (unc5b, unc5a, unc5db, unc5ca, unc5cb, 111239024 [UNC5]) + dcc (phosphorylation)
* the complex of unc5b group + dcc -> ptpn11a/ptpn11b
* ptk2aa -> the complex of unc5b group + dcc (phosphorylation)
* itga5 group (itga5, itgb3, 111221828 [ITGA5], 111217494 [ITGB3]) --- f11r.1
* itgb2/111217895 [ITGAL]/111217925 [ITGAL] --- f11r.1
* jam2b group (jam2b, jam2a, jam3b, jam3a) --- jam2b/jam2a
* jam2b/jam2a -> the complex of pard3/111228205 [PARD3] + prkci; tjp1b group
* itga4/itgb1a/111233864 [ITGB1] --- jam2b/jam2a
* jam2b group --- jam3b/jam3a
* jam3b/jam3a -> the complex of pard3/111228205 [PARD3] + prkci; tjp1b group
* vsig8b --- jam3b/jam3a
* itgb2/111220319 [ITGAM] --- jam3b/jam3a
* l1cama/111237644 [L1CAM] --- l1cama/111237644 [L1CAM]
* l1cama/111237644 [L1CAM] -> kdr; fgfr1b/fgfr1a/si:ch211-167j9.5; nrp1a/111233879 [NRP1]/111233949 [NRP1]; ank2b group; ezra/ezrb; map2
* map2 --- tuba5 group (tuba5, tubb1, tubb4bl, tubb2b, tubb5, tubb6, 111218500 [TUBA], 111218848 [TUBA], 111218849 [TUBA], 111221326 [TUBA], 111230197 [TUBA], 111230200 [TUBA], 111233470 [TUBA], 111234751 [TUBA], 111234759 [TUBA], 111234760 [TUBA], 111234898 [TUBA], 111234965 [TUBA], 111234966 [TUBA], 111220880 [TUBB], 111225571 [TUBB], 111229229 [TUBB], 111231260 [TUBB])
* cntn1b/cntn2/111229597 [CNTN1] --- l1cama/111237644 [L1CAM]
* gldn --- nfasc/nfascb
* nfasc/nfascb -> ank2b group; ezra/ezrb
* slit1a/slit1b/slit2 --- robo1 group (robo1, robo2, 111222372 [ROBO1], 111222233 [ROBO2])
* robo1 group -> srgap1a/111222877 [SRGAP]; abl1
* robo1 group -| akt1 group (akt1, akt2, akt3a, akt3b, 111234315 [AKT])
* abl1 -| ctnnb1/111222989 [CTNNB1] (phosphorylation)
* ctnnb1/111222989 [CTNNB1] --- cdh2/111231822 [CDH2]
* srgap1a/111222877 [SRGAP] -| cdc42l group; rhoab group
* akt1 group -| gsk3ba (phosphorylation)
* gsk3ba -| ctnnb1/111222989 [CTNNB1] (phosphorylation)
* robo3 -> robo1 group
* itgb2 --- jam3b/jam3a
* itga5 group --- jam3b/jam3a
* jam3b/jam3a --- vsig8b
* vsig8b -> tjp1b/tjp1a; mpdz/si:dkey-92j12.5; magi1b/111217316 [AIP3]; rapgef6
* magi1b/111217316 [AIP3] -> rap1aa/rap1b/111224024 [RAP1A]
* rapgef6 -> rap1aa/rap1b/111224024 [RAP1A]
* vsig8b --- vsig8b
* the complex of cntnap1 + cntn1b/111229597 [CNTN1] --- nfasc/nfascb
* slit2 --- robo2/111222233 [ROBO2]
* robo2/111222233 [ROBO2] -| nck1b
* robo2/111222233 [ROBO2] -> srgap1a/111222877 [SRGAP]
* srgap1a/111222877 [SRGAP] -| the complex of myh11a group (myh11a, 111217621 [MYH9s], 111223719 [MYH9s], 111236314 [MYH9s], 111236322 [MYH9s], 111238084 [MYH9s]) + myl12.2 group (myl12.2, myl12.1, myl9b, myl6, zgc:153867)
* nck1b -> the complex of waslb/wasla/si:dkey-197j19.6 + pak4 group (pak4, pak1, pak2b, pak5, 111225873 [PAK6], 111231703 [PAK6], 111225480 [PAK2], 111234276 [PAK3])
* the complex of waslb/wasla/si:dkey-197j19.6 + pak4 group -> actb1/actb2/111239358 [ACTB_G1]
* nphs1 -> nck1b
* esamb --- esamb
* esamb -> magi1b/111217316 [AIP3]
* 111234569 [ASAM] --- 111234569 [ASAM]
* 111234569 [ASAM] -> tjp1b/tjp1a
* cntn1b/111229597 [CNTN1] --- cntn1b/111229597 [CNTN1]
* cntn1b/111229597 [CNTN1] -> epb41l3b group (epb41l3b, epb41l2, si:dkey-178k16.1, 111221723 [EPB41L1_2_3]); fyna/fynb
* epb41l3b group --- sptan1/sptbn2
* nfasc/nfascb --- cntn1b/111229597 [CNTN1]
* l1cama/111237644 [L1CAM] --- cntn1b/111229597 [CNTN1]
* ptprz1b --- cntn1b/111229597 [CNTN1]
* cntn2 --- cntn2
* cntn2 -> epb41l3b group; kcna1b group (kcna1b, kcna4, 111229864 [KCNA1], 111229484 [KCNA6], 111229802 [KCNA6]); lyn
* cntnap1 -> cntn1b/111229597 [CNTN1]
* slit2 --- the complex of robo1/111222372 [ROBO1] + robo4
* the complex of robo1/111222372 [ROBO1] + robo4 -> unc5b group; cdc42l group; 111221651 [PXN]/111227470 [PXN]; git1
* unc5b group -| kdr
* git1 -| arf6b/arf6a
* arf6b/arf6a -> rac1a/111227294 [RAC1]
* 111221651 [PXN]/111227470 [PXN] -| arf6b/arf6a
* cdc42l group -> baiap2b/baiap2a/zgc:158689
* baiap2b/baiap2a/zgc:158689 -> actb1/actb2/111239358 [ACTB_G1] (indirect effect)
* ptprd group (ptprd, ptprsa, 111231502 [PTPRD], 111230992 [PTPRF], 111231856 [PTPRF], 111229172 [PTPRS]) --- ptprd group
* ptprd group -> ppfia3 group (ppfia3, ppfia4, ppfia2, ppfia1, 111219762 [PPFIA]); caska/111222784 [CASK]; triob/trioa
* ppfia3 group -> erc1/111224653 [ERC1]; git1; grip1/grip2b/111217282 [GRIP]
* triob/trioa -> rhoab group; rac1a/111227294 [RAC1]
* lrfn5a/lrfn5b --- ptprd group
* lrrc4ba/lrrc4bb --- ptprd group
* lrrc4ca --- 111230992 [PTPRF]/111231856 [PTPRF]
* ncam1b group (ncam1b, ncam1a, ncam2, 111227815 [NCAM]) --- cntn2
* l1cama/111237644 [L1CAM] --- cntn2
* appa/111218784 [APP] --- cntn2
* ptprz1b --- cntn2
* cntnap2b/cntnap2a -> cntn2
* nphs1 --- nphs1; kirrel3b group (kirrel3b, kirrel1a, kirrel2, kirrel1b)
* kirrel3b group -> cd2ap; tjp1b/tjp1a; nck1b/nck2a; the complex of pard3/111228205 [PARD3] + prkci; caska/111222784 [CASK]
* nck1b/nck2a -> waslb/wasla/si:dkey-197j19.6 (indirect effect)
* waslb/wasla/si:dkey-197j19.6 -> arpc5b group (arpc5b, arpc4l, arpc4, arpc3, actr3b, actr2, actr2a, arpc2, 111233954 [ARPC5], 111216680 [ARPC1A_B], 111216704 [ARPC1A_B], zgc:86896, 111218349 [ACTR3], 111232655 [ACTR3], zgc:101810) (indirect effect)
* arpc5b group -> actb1/actb2/111239358 [ACTB_G1]
* tjp1b/tjp1a -> magi1b/magi2a/111217316 [AIP3] (indirect effect)
* magi1b/magi2a/111217316 [AIP3] -> actb1/actb2/111239358 [ACTB_G1]
* cd2ap -> nphs2 (indirect effect)
* nphs2 -> trpc6b/trpc6a; actb1/actb2/111239358 [ACTB_G1]
* nphs1 -> cd2ap; tjp1b/tjp1a; nck1b/nck2a; the complex of pard3/111228205 [PARD3] + prkci
* kirrel3b group --- nphs1; kirrel3b group
* ntrk3b/111234822 [NTRK3] --- ptprsa/111229172 [PTPRS]
* ptprsa/111229172 [PTPRS] -> ctnnb1/111222989 [CTNNB1] (dephosphorylation)
* ctnnb1/111222989 [CTNNB1] --- si:dkey-30c15.12/111236417 [CDH1]
* lrrtm4l2 group (lrrtm4l2, lrrtm4l1, 111227365 [LRRTM4], 111237508 [LRRTM4]) --- ptprsa/111229172 [PTPRS]
* slitrk1 group (slitrk1, slitrk5b, slitrk5, slitrk6, slitrk2) --- ptprsa/111229172 [PTPRS]
* 111222749 [IL1RAPL] --- ptprd/111231502 [PTPRD]
* ptprd/111231502 [PTPRD] -> mtss1/111219508 [MTSS1]
* il1rap --- ptprd/111231502 [PTPRD]
* nlgn2b/nlgn4xa/111234325 [NLGN] --- ptprd/111231502 [PTPRD]
* mpz --- mpz
* mpz -> pmp22b/pmp22a; mbpa/mbp
* rac1a group (rhoab, rac1a, 111218956 [RHOA], 111222939 [RHOA], 111233774 [RHOA], 111227294 [RAC1]) -> ptk2aa; bcar1; 111221651 [PXN]/111227470 [PXN]; mylk5 group (mylk5, mylk4b, mylka, mylk4a, 111220055 [MYLK]) (indirect effect)
* rac1a group -> msna group (msna, ezra, ezrb, 111226581 [MSN], 111218761 [RDX], 111237542 [RDX]); actn4/actn1
* actn4/actn1 --- actb1/actb2/111239358 [ACTB_G1]
* msna group --- actb1/actb2/111239358 [ACTB_G1]
* prkcab group (prkcab, prkca, prkcbb, prkcg, 111216674 [PRKCB]) -> mapk14a group (mapk14a, mapk14b, mapk11, mapk13, mapk12a, zgc:171775, 111224692 [P38]); mapk8b group (mapk8b, mapk9, mapk10, mapk8a); mapk3/111236845 [ERK] (indirect effect)
* slitrk3a group (slitrk1, slitrk3a, slitrk2, 111225800 [SLITRK3]) --- ptprd/111231502 [PTPRD]
* nectin3a group (nectin3a, nectin3b, nectin1b, nectin1a, nectin4a, nectin4b, si:ch211-214p13.3) --- nectin1b/nectin1a/si:ch211-214p13.3
* nectin1b/nectin1a/si:ch211-214p13.3 -> afdna/111225712 [AF6]
* afdna/111225712 [AF6] -> lmo7/lmo7b; ssx2ipa/111235962 [SSX2IP]; actn4/actn1; sorbs2/111220765 [SORBS1]; 111219856 [VCL]/111234345 [VCL]; cdc42l group
* ssx2ipa/111235962 [SSX2IP] -> actb1/actb2/111239358 [ACTB_G1]
* lmo7/lmo7b -> actb1/actb2/111239358 [ACTB_G1]
* actn4/actn1 -> actb1/actb2/111239358 [ACTB_G1]
* cdc42l group -> iqgap1 (indirect effect)
* rap1aa/rap1b/111224024 [RAP1A] -> iqgap1 (indirect effect)
* sorbs2/111220765 [SORBS1] -> actb1/actb2/111239358 [ACTB_G1]
* 111219856 [VCL]/111234345 [VCL] -> actb1/actb2/111239358 [ACTB_G1]
* si:ch1073-15f19.2 --- nectin1b/nectin1a/si:ch211-214p13.3
* nectin3b group (nectin3a, nectin3b, pvrl2l, 111230059 [NECTIN2], 111230064 [NECTIN2]) --- pvrl2l/111230059 [NECTIN2]/111230064 [NECTIN2]
* pvrl2l/111230059 [NECTIN2]/111230064 [NECTIN2] -> afdna/111225712 [AF6]
* GD1b/D-Galactosyl-N-acetyl-D-galactosaminyl-(N-acetylneuraminyl)-D-galactosyl-D-glucosylceramide/N-Acetylneuraminyl-D-galactosyl-N-acetyl-D-galactosaminyl-(N-acetylneuraminyl)-D-galactosyl-D-glucosylceramide --- mag/111234036 [MAG]/111234059 [MAG]
* mag/111234036 [MAG]/111234059 [MAG] -> tuba5 group; dynll2a/dynll2b/dynll1
* 111239968 [SLAMF1] --- 111239968 [SLAMF1]
* 111239968 [SLAMF1] -> 111226654 [SH2D1A]; si:ch73-264p11.1; ptpn6/ptpn11a/ptpn11b; inpp5d; csk/111229549 [CSK]
* 111226654 [SH2D1A] -> fyna/fynb/lck
* fyna/fynb/lck -> prkcq; inpp5d (phosphorylation)
* inpp5d -> 111236145 [DOK2] (indirect effect)
* 111236145 [DOK2] -> rasa1a (indirect effect)
* si:ch73-264p11.1 -> fyna/fynb
* fyna/fynb -> plcg1/plcg2/111227542 [PLCG1] (phosphorylation)
* plcg1/plcg2/111227542 [PLCG1] -> Calcium cation (indirect effect)
* plcg1/plcg2/111227542 [PLCG1] -> mapk3/111236845 [ERK] (indirect effect)
* cd226 --- pvrl2l/111230059 [NECTIN2]/111230064 [NECTIN2]
* nectin1b group (nectin3a, nectin3b, nectin1b, nectin1a, pvrl2l, nectin4a, nectin4b, si:ch211-214p13.3, 111230059 [NECTIN2], 111230064 [NECTIN2]) --- nectin3a/nectin3b
* nectin3a/nectin3b -> afdna/111225712 [AF6]
* nectin1a group (nectin1b, nectin1a, nectin4a, nectin4b, si:ch211-214p13.3) --- nectin4a/nectin4b
* nectin4a/nectin4b -> afdna/111225712 [AF6]
* cadm4 group (cadm4, cadm1b, cadm1a, cadm3, nectin1b, nectin1a, si:ch211-214p13.3) --- cadm3
* cadm3 -> caska/111222784 [CASK]; mpp3a/111219736 [MPP3]/111236774 [MPP6]; epb41l3b group
* mpp3a/111219736 [MPP3]/111236774 [MPP6] -> actb1/actb2/111239358 [ACTB_G1] (indirect effect)
* caska/111222784 [CASK] -> actb1/actb2/111239358 [ACTB_G1] (indirect effect)
* epb41l3b group -> actb1/actb2/111239358 [ACTB_G1] (indirect effect)
* cadm1b group (cadm1b, cadm1a, nectin3a, nectin3b, cadm3) --- cadm1b/cadm1a
* cadm1b/cadm1a -> caska/111222784 [CASK]; mpp3a/111219736 [MPP3]/111236774 [MPP6]; epb41l3b group
* 111239955 [CD84]/si:cabz01074946.1 --- 111239955 [CD84]/si:cabz01074946.1
* 111239955 [CD84]/si:cabz01074946.1 -> 111226654 [SH2D1A]; si:ch73-264p11.1; ptpn6/ptpn11a/ptpn11b; inpp5d; csk/111229549 [CSK]
* 111224229 [CD244] -> 111226654 [SH2D1A]; si:ch73-264p11.1; ptpn6/ptpn11a/ptpn11b; inpp5d; csk/111229549 [CSK]
* crtam --- cadm1b/cadm1a
* pvrl2l/111230059 [NECTIN2]/111230064 [NECTIN2] --- cd226
* cd226 -> the complex of itgb2/111217895 [ITGAL]/111217925 [ITGAL] + fyna/fynb; grb2b
* grb2b -> lcp2a
* grb2b -> pik3r3b group (pik3r3b, pik3r2, pik3r1, pik3ca, pik3cd, pik3cb, 111228984 [PIK3R1_2_3], 111235342 [PIK3R1_2_3], 111236942 [PIK3R1_2_3], 111228886 [PIK3CA_B_D], zgc:158659) (indirect effect)
* pik3r3b group -> akt1 group (indirect effect)
* akt1 group -| foxo1a/111234491 [FOXO1] (phosphorylation)
* lcp2a -> vav1 group (vav1, vav3a, vav2, 111231041 [VAV]) (indirect effect)
* vav1 group -> plcg1/plcg2/111227542 [PLCG1] (indirect effect)
* grb2b -> inpp5d
* inpp5d -| map2k1/map2k2b/map2k2a; pik3r3b group; traf6 (indirect effect)
* 111224093 [CD80] --- si:dkey-1h24.6
* si:dkey-1h24.6 -> pik3r3b group; grb2b
* pik3r3b group -> pdpk1b (indirect effect)
* pdpk1b -> akt1 group (indirect effect)
* nectin1b/nectin1a/si:ch211-214p13.3 --- si:ch1073-15f19.2
* si:ch1073-15f19.2 -> grb2b

## Genes
* mylk5 (111217682): myosin light chain kinase, smooth muscle-like [K00907; EC 2.7.11.18]
* 111220055: myosin light chain kinase, smooth muscle-like [K00907; EC 2.7.11.18]
* mylk4b (111227561): myosin light chain kinase 2, skeletal/cardiac muscle-like [K00907; EC 2.7.11.18]
* mylka (111230430): myosin light chain kinase, smooth muscle-like [K00907; EC 2.7.11.18]
* mylk4a (111231110): myosin light chain kinase 2, skeletal/cardiac muscle-like isoform X1 [K00907; EC 2.7.11.18]
* pik3ca (111216431): phosphatidylinositol 4,5-bisphosphate 3-kinase catalytic subunit alpha isoform [K00922; EC 2.7.1.153]
* pik3cd (111219094): phosphatidylinositol 4,5-bisphosphate 3-kinase catalytic subunit delta isoform [K00922; EC 2.7.1.153]
* 111228886: phosphatidylinositol 4,5-bisphosphate 3-kinase catalytic subunit alpha isoform [K00922; EC 2.7.1.153]
* pik3cb (111232818): phosphatidylinositol 4,5-bisphosphate 3-kinase catalytic subunit beta isoform [K00922; EC 2.7.1.153]
* zgc:158659 (111236831): phosphatidylinositol 4,5-bisphosphate 3-kinase catalytic subunit alpha isoform-like [K00922; EC 2.7.1.153]
* plcg1 (111219324): 1-phosphatidylinositol 4,5-bisphosphate phosphodiesterase gamma-1 [K01116; EC 3.1.4.11]
* 111227542: 1-phosphatidylinositol 4,5-bisphosphate phosphodiesterase gamma-1-like [K01116; EC 3.1.4.11]
* 111222989: catenin beta-1-like [K02105]
* ctnnb1 (111227669): catenin beta-1 isoform X1 [K02105]
* pik3r3b (111227486): phosphatidylinositol 3-kinase regulatory subunit gamma isoform X1 [K02649]
* pik3r2 (111228846): phosphoinositide-3-kinase regulatory subunit alpha/beta/delta [K02649]
* 111228984: phosphoinositide-3-kinase regulatory subunit alpha/beta/delta [K02649]
* 111235342: phosphoinositide-3-kinase regulatory subunit alpha/beta/delta [K02649]
* 111236942: phosphoinositide-3-kinase regulatory subunit alpha/beta/delta [K02649]
* pik3r1 (111239022): phosphatidylinositol 3-kinase regulatory subunit alpha isoform X1 [K02649]
* prkcab (111227115): protein kinase C alpha type-like [K02677; EC 2.7.11.13]
* prkca (111236289): protein kinase C alpha type isoform X1 [K02677; EC 2.7.11.13]
* gsk3ba (111218261): glycogen synthase kinase-3 beta isoform X1 [K03083; EC 2.7.11.26]
* inpp5d (111231975): phosphatidylinositol 3,4,5-trisphosphate 5-phosphatase 1 [K03084; EC 3.1.3.86]
* traf6 (111223588): TNF receptor-associated factor 6 isoform X1 [K03175; EC 2.3.2.27]
* fga (111237521): fibrinogen alpha chain [K03903]
* fgb (111240018): fibrinogen beta chain [K03904]
* fgg (111216574): fibrinogen gamma chain [K03905]
* 111228205: partitioning defective 3 homolog [K04237]
* pard3 (111233861): partitioning defective 3 homolog [K04237]
* rasa1a (111226968): ras GTPase-activating protein 1 isoform X1 [K04352]
* 111224024: ras-related protein Rap-1A-like [K04353]
* rap1aa (111234902): ras-related protein Rap-1A [K04353]
* fgfr1b (111224260): fibroblast growth factor receptor 1-A-like [K04362; EC 2.7.10.1]
* fgfr1a (111226155): fibroblast growth factor receptor 1-A-like isoform X1 [K04362; EC 2.7.10.1]
* si:ch211-167j9.5 (111226297): tyrosine kinase receptor Cad96Ca-like [K04362; EC 2.7.10.1]
* grb2b (111238087): growth factor receptor-bound protein 2 [K04364]
* map2k1 (111228471): dual specificity mitogen-activated protein kinase kinase 1 [K04368; EC 2.7.12.2]
* map2k2b (111229041): dual specificity mitogen-activated protein kinase kinase 2-like [K04369; EC 2.7.12.2]
* map2k2a (111232170): dual specificity mitogen-activated protein kinase kinase 2 [K04369; EC 2.7.12.2]
* mapk3 (111230214): mitogen-activated protein kinase 1-like [K04371; EC 2.7.11.24]
* 111236845: mitogen-activated protein kinase 1 [K04371; EC 2.7.11.24]
* rac1a (111220230): ras-related C3 botulinum toxin substrate 1 [K04392]
* 111227294: ras-related C3 botulinum toxin substrate 1-like [K04392]
* 111221873: cell division control protein 42 homolog isoform X1 [K04393]
* cdc42l (111230104): cell division control protein 42 homolog [K04393]
* 111233205: cell division control protein 42 homolog [K04393]
* 111234891: cell division control protein 42 homolog isoform X1 [K04393]
* pak1 (111216915): serine/threonine-protein kinase PAK 1 [K04409; EC 2.7.11.1]
* 111225480: serine/threonine-protein kinase PAK 2-like [K04410; EC 2.7.11.1]
* pak2b (111226340): serine/threonine-protein kinase PAK 2 [K04410; EC 2.7.11.1]
* mapk8b (111219534): mitogen-activated protein kinase 8-like [K04440; EC 2.7.11.24]
* mapk9 (111226417): mitogen-activated protein kinase 9-like [K04440; EC 2.7.11.24]
* mapk10 (111234720): mitogen-activated protein kinase 10 isoform X1 [K04440; EC 2.7.11.24]
* mapk8a (111235092): mitogen-activated protein kinase 8-like isoform X1 [K04440; EC 2.7.11.24]
* mapk14a (111218919): mitogen-activated protein kinase 14A isoform X1 [K04441; EC 2.7.11.24]
* zgc:171775 (111221298): mitogen-activated protein kinase 14A-like [K04441; EC 2.7.11.24]
* mapk14b (111221706): mitogen-activated protein kinase 14A isoform X1 [K04441; EC 2.7.11.24]
* 111224692: mitogen-activated protein kinase 12-like [K04441; EC 2.7.11.24]
* mapk11 (111225013): mitogen-activated protein kinase 11-like [K04441; EC 2.7.11.24]
* mapk13 (111227590): mitogen-activated protein kinase 13-like [K04441; EC 2.7.11.24]
* mapk12a (111228380): mitogen-activated protein kinase 12-like [K04441; EC 2.7.11.24]
* akt1 (111225465): RAC-alpha serine/threonine-protein kinase [K04456; EC 2.7.11.1]
* akt2 (111233400): RAC-beta serine/threonine-protein kinase [K04456; EC 2.7.11.1]
* 111234315: RAC-beta serine/threonine-protein kinase-like [K04456; EC 2.7.11.1]
* akt3a (111235389): RAC-gamma serine/threonine-protein kinase [K04456; EC 2.7.11.1]
* akt3b (111238251): RAC-gamma serine/threonine-protein kinase-like isoform X1 [K04456; EC 2.7.11.1]
* 111218956: rho-related GTP-binding protein RhoA-C-like [K04513]
* 111222939: transforming protein RhoA [K04513]
* rhoab (111230710): rho-related GTP-binding protein RhoA-B-like [K04513]
* 111233774: rho-related GTP-binding protein RhoA-C [K04513]
* 111218784: amyloid beta A4 protein [K04520]
* appa (111222650): amyloid beta A4 protein [K04520]
* il1rap (111216885): interleukin-1 receptor accessory protein isoform X1 [K04723]
* kcna1b (111229485): potassium voltage-gated channel subfamily A member 1-like [K04874]
* 111229864: potassium voltage-gated channel subfamily A member 1-like [K04874]
* kcna4 (111224420): potassium voltage-gated channel Shaker-related subfamily A member 4 [K04877]
* 111229484: shaker-related potassium channel tsha2-like [K04879]
* 111229802: shaker-related potassium channel tsha2-like [K04879]
* 111219367: potassium voltage-gated channel subfamily KQT member 2-like [K04927]
* kcnq3 (111233937): potassium voltage-gated channel KQT-like subfamily member 3 [K04928]
* trpc6b (111233640): transient receptor potential cation channel subfamily C member 6 [K04969]
* trpc6a (111234535): transient receptor potential cation channel subfamily C member 6 [K04969]
* kdr (111226355): vascular endothelial growth factor receptor 2 isoform X1 [K05098; EC 2.7.10.1]
* ntrk3b (111221530): NT-3 growth factor receptor [K05101; EC 2.7.10.1]
* 111234822: NT-3 growth factor receptor-like isoform X1 [K05101; EC 2.7.10.1]
* 111222749: interleukin-1 receptor accessory protein-like 1 [K05170]
* 111224093: CD276 antigen-like [K05412]
* baiap2b (111219732): brain-specific angiogenesis inhibitor 1-associated protein 2 isoform X1 [K05627]
* baiap2a (111227031): brain-specific angiogenesis inhibitor 1-associated protein 2-like isoform X1 [K05627]
* zgc:158689 (111229977): brain-specific angiogenesis inhibitor 1-associated protein 2-like [K05627]
* magi2a (111224561): atrophin-1 interacting protein 1 [K05629]
* 111217316: atrophin-1 interacting protein 3 (BAI1-associated protein 1) [K05631]
* magi1b (111221596): atrophin-1 interacting protein 3 (BAI1-associated protein 1) [K05631]
* si:dkey-30c15.12 (111228639): B-cadherin-like [K05689]
* 111236417: B-cadherin-like [K05689]
* actb1 (111216734): actin, cytoplasmic 2 [K05692]
* actb2 (111230355): actin, cytoplasmic 1 [K05692]
* 111239358: actin, non-muscle 6.2 [K05692]
* 111230992: receptor-type tyrosine-protein phosphatase F isoform X1 [K05695; EC 3.1.3.48]
* 111231856: receptor-type tyrosine-protein phosphatase F-like isoform X1 [K05695; EC 3.1.3.48]
* ptpn6 (111230057): tyrosine-protein phosphatase non-receptor type 6 isoform X1 [K05697; EC 3.1.3.48]
* actn4 (111216823): alpha-actinin-4 isoform X1 [K05699]
* actn1 (111225279): alpha-actinin-1 isoform X1 [K05699]
* 111219856: vinculin isoform X1 [K05700]
* 111234345: vinculin-like isoform X1 [K05700]
* tjp1b (111229539): tight junction protein ZO-1-like isoform X1 [K05701]
* tjp1a (111238329): tight junction protein ZO-1-like isoform X1 [K05701]
* 111225712: afadin-like [K05702]
* afdna (111235862): afadin [K05702]
* fyna (111225278): tyrosine-protein kinase fyna [K05703; EC 2.7.10.2]
* fynb (111235770): tyrosine-protein kinase Fyn isoform X1 [K05703; EC 2.7.10.2]
* 111233537: proto-oncogene tyrosine-protein kinase Src-like isoform X1 [K05704; EC 2.7.10.2]
* src (111235128): proto-oncogene tyrosine-protein kinase Src isoform X1 [K05704; EC 2.7.10.2]
* 111217895: integrin alpha-L-like [K05718]
* 111217925: integrin alpha-M-like [K05718]
* itgb1a (111228213): integrin beta-1 isoform X1 [K05719]
* 111233864: integrin beta-1-like [K05719]
* ptk2aa (111223196): focal adhesion kinase 1-like isoform X1 [K05725; EC 2.7.10.2]
* bcar1 (111234832): breast cancer anti-estrogen resistance protein 1 isoform X1 [K05726]
* csk (111218948): tyrosine-protein kinase CSK isoform X1 [K05728; EC 2.7.10.4]
* 111229549: tyrosine-protein kinase CSK-like [K05728; EC 2.7.10.4]
* vav1 (111216596): proto-oncogene vav isoform X1 [K05730]
* vav3a (111228218): guanine nucleotide exchange factor VAV3 isoform X1 [K05730]
* 111231041: guanine nucleotide exchange factor VAV3-like isoform X1 [K05730]
* vav2 (111237501): guanine nucleotide exchange factor VAV2 isoform X1 [K05730]
* 111234276: serine/threonine-protein kinase PAK 3 isoform X1 [K05733; EC 2.7.11.1]
* pak4 (111216861): serine/threonine-protein kinase PAK 4-like [K05734; EC 2.7.11.1]
* 111225873: serine/threonine-protein kinase PAK 6-like [K05735; EC 2.7.11.1]
* 111231703: serine/threonine-protein kinase PAK 6-like [K05735; EC 2.7.11.1]
* pak5 (111216376): serine/threonine-protein kinase PAK 5 isoform X1 [K05736; EC 2.7.11.1]
* git1 (111233404): ARF GTPase-activating protein GIT1 [K05737]
* arpc5b (111216772): actin-related protein 2/3 complex subunit 5 [K05754]
* 111233954: actin-related protein 2/3 complex subunit 5-like [K05754]
* arpc4l (111221691): actin-related protein 2/3 complex subunit 4 [K05755]
* arpc4 (111221950): actin-related protein 2/3 complex subunit 4-like [K05755]
* arpc3 (111238938): actin-related protein 2/3 complex subunit 3 [K05756]
* 111216680: actin-related protein 2/3 complex subunit 1B-like [K05757]
* 111216704: actin-related protein 2/3 complex subunit 1A [K05757]
* zgc:86896 (111236266): actin-related protein 2/3 complex subunit 1A-like [K05757]
* arpc2 (111236716): actin-related protein 2/3 complex subunit 2 [K05758]
* 111221651: paxillin-like [K05760]
* 111227470: paxillin-like isoform X1 [K05760]
* 111218761: radixin [K05762]
* 111237542: radixin-like isoform X1 [K05762]
* msna (111222162): moesin isoform X1 [K05763]
* 111226581: moesin-like isoform X1 [K05763]
* lyn (111239118): tyrosine-protein kinase Lyn-like [K05854; EC 2.7.10.2]
* lck (111225420): tyrosine-protein kinase Lck [K05856; EC 2.7.10.2]
* plcg2 (111229657): 1-phosphatidylinositol 4,5-bisphosphate phosphodiesterase gamma-2 [K05859; EC 3.1.4.11]
* prkci (111231021): protein kinase C iota type [K06069; EC 2.7.11.13]
* si:ch211-214p13.3 (111218539): nectin-1-like [K06081]
* nectin1b (111233637): nectin-1 [K06081]
* nectin1a (111234579): nectin-1-like [K06081]
* lmo7 (111218462): LIM domain only protein 7 isoform X1 [K06084]
* lmo7b (111238411): LIM domain only protein 7-like isoform X1 [K06084]
* ssx2ipa (111230970): afadin- and alpha-actinin-binding protein-like [K06085]
* 111235962: afadin- and alpha-actinin-binding protein-like isoform X1 [K06085]
* sorbs2 (111216570): sorbin and SH3 domain-containing protein 2 isoform X1 [K06086]
* 111220765: sorbin and SH3 domain containing protein 1 [K06086]
* f11r.1 (111234411): junctional adhesion molecule A-like [K06089]
* si:dkey-92j12.5 (111231519): multiple PDZ domain protein [K06095]
* mpdz (111231591): multiple PDZ domain protein [K06095]
* tjp2a (111221140): tight junction protein ZO-2-like [K06098]
* 111230442: tight junction protein ZO-2-like [K06098]
* 111222784: peripheral plasma membrane protein CASK-like isoform X1 [K06103; EC 2.7.11.1]
* caska (111237991): peripheral plasma membrane protein CASK isoform X1 [K06103; EC 2.7.11.1]
* sptan1 (111221227): spectrin alpha chain, non-erythrocytic 1 isoform X1 [K06114]
* sptbn4 (111216892): spectrin beta chain, non-erythrocytic 4 [K06115]
* sptbn4a (111222339): spectrin beta chain, non-erythrocytic 4-like [K06115]
* 111223889: LOW QUALITY PROTEIN: spectrin beta chain, non-erythrocytic 1-like [K06115]
* sptbn5 (111236106): spectrin beta chain, non-erythrocytic 5 [K06115]
* sptbn1 (111237603): spectrin beta chain, non-erythrocytic 1 isoform X1 [K06115]
* pdpk1b (111220410): 3-phosphoinositide-dependent protein kinase 1 [K06276; EC 2.7.11.1]
* 111229720: uncharacterized protein LOC111229720 [K06449]
* si:ch211-132g1.1 (111236683): uncharacterized protein LOC111236683 [K06449]
* 111220319: integrin alpha-M-like [K06461]
* itgb2 (111228090): integrin beta-2-like isoform X1 [K06464]
* si:dkey-1h24.6 (111238728): uncharacterized protein LOC111238728 [K06470]
* itga4 (111218155): integrin alpha-4 [K06483]
* 111221828: integrin alpha-5-like isoform X1 [K06484]
* itga5 (111235100): integrin alpha-5-like [K06484]
* 111227815: neural cell adhesion molecule 1-like [K06491]
* ncam1b (111232238): neural cell adhesion molecule 1 isoform X1 [K06491]
* ncam1a (111233079): neural cell adhesion molecule 1-like isoform X1 [K06491]
* ncam2 (111236745): neural cell adhesion molecule 2 [K06491]
* 111217494: integrin beta-3-like [K06493]
* itgb3 (111219935): integrin beta-3 [K06493]
* 111239955: CD48 antigen-like [K06511]
* si:cabz01074946.1 (111239969): CD48 antigen-like isoform X1 [K06511]
* si:ch1073-15f19.2 (111217150): T-cell surface protein tactile-like [K06517]
* pvrl2l (111220842): poliovirus receptor homolog isoform X1 [K06531]
* 111230059: nectin-2-like isoform X1 [K06531]
* 111230064: poliovirus receptor homolog isoform X1 [K06531]
* 111239968: T-lymphocyte activation antigen CD80-like [K06536]
* l1cama (111218995): neural cell adhesion molecule L1-like isoform X1 [K06550]
* 111237644: neural cell adhesion molecule L1.1-like isoform X1 [K06550]
* 111226152: CD209 antigen-like protein E isoform X1 [K06563]
* 111226154: CD209 antigen-like protein E [K06563]
* cd226 (111220991): CD226 antigen isoform X1 [K06567]
* 111224229: titin-like [K06582]
* nectin3a (111232338): nectin-3-like protein [K06592]
* nectin3b (111234559): nectin-3-like protein [K06592]
* nectin4a (111226943): nectin-4-like isoform X1 [K06593]
* nectin4b (111231142): nectin-4-like [K06593]
* abl1 (111237780): tyrosine-protein kinase ABL1 isoform X1 [K06619; EC 2.7.10.2]
* nrp1a (111228198): neuropilin-1 isoform X1 [K06724]
* 111233879: tolloid-like protein 1 [K06724]
* 111233949: neuropilin-1a-like isoform X1 [K06724]
* jam2b (111218016): junctional adhesion molecule B-like [K06735]
* jam2a (111238712): junctional adhesion molecule B-like isoform X1 [K06735]
* cdh2 (111230986): cadherin-2 [K06736]
* 111231822: cadherin-2-like [K06736]
* 111222372: roundabout, axon guidance receptor 1 [K06753]
* robo1 (111232299): roundabout, axon guidance receptor 1 [K06753]
* 111222233: roundabout, axon guidance receptor 2 [K06754]
* robo2 (111224427): roundabout, axon guidance receptor 2 [K06754]
* robo3 (111222251): roundabout, axon guidance receptor 3 [K06755]
* nfasc (111221969): neurofascin [K06757]
* nfascb (111238178): neurofascin [K06757]
* cntn1b (111224978): contactin 1 [K06759]
* 111229597: contactin 1 [K06759]
* cntn2 (111221649): contactin 2 [K06760]
* dcc (111221086): deleted in colorectal carcinoma [K06765]
* mpz (111239379): myelin protein P0 [K06770]
* 111234036: sialoadhesin-like [K06771]
* 111234059: sialoadhesin-like [K06771]
* mag (111235765): myelin-associated glycoprotein isoform X1 [K06771]
* 111231502: receptor-type tyrosine-protein phosphatase delta-like [K06777; EC 3.1.3.48]
* ptprd (111231608): receptor-type tyrosine-protein phosphatase delta isoform X1 [K06777; EC 3.1.3.48]
* 111229172: receptor-type tyrosine-protein phosphatase S-like [K06778; EC 3.1.3.48]
* ptprsa (111234847): receptor-type tyrosine-protein phosphatase S-like [K06778; EC 3.1.3.48]
* cadm3 (111239373): cell adhesion molecule 3 [K06780]
* cadm1b (111232286): cell adhesion molecule 1 [K06781]
* cadm1a (111233088): cell adhesion molecule 1 [K06781]
* cadm4 (111235745): cell adhesion molecule 4 [K06783]
* robo4 (111222283): roundabout, axon guidance receptor 4 [K06784]
* jam3b (111222336): junctional adhesion molecule 3 [K06785]
* jam3a (111239332): junctional adhesion molecule 3 [K06785]
* esamb (111239344): endothelial cell-selective adhesion molecule-like [K06787]
* vsig8b (111230700): coxsackievirus and adenovirus receptor homolog [K06788]
* 111234569: CXADR-like membrane protein [K06789]
* 111218136: neuropilin 2 [K06819]
* nrp2a (111238717): neuropilin 2 [K06819]
* slit1a (111234356): slit 1 [K06838]
* slit1b (111235880): slit 1 [K06838]
* slit2 (111231408): slit 2 [K06839]
* foxo1a (111224434): forkhead box protein O1-A-like [K07201]
* 111234491: forkhead box protein O1-A-like [K07201]
* ptpn11a (111217827): tyrosine-protein phosphatase non-receptor type 11 [K07293; EC 3.1.3.48]
* ptpn11b (111227612): tyrosine-protein phosphatase non-receptor type 11-like isoform X1 [K07293; EC 3.1.3.48]
* lcp2a (111239499): lymphocyte cytosolic protein 2 [K07361]
* nck1b (111220938): NCK adaptor protein 1 [K07365]
* 111218500: tubulin alpha chain-like [K07374]
* 111218848: tubulin alpha chain [K07374]
* 111218849: tubulin alpha chain-like [K07374]
* 111221326: tubulin alpha chain-like [K07374]
* 111230197: tubulin alpha-1C chain-like isoform X1 [K07374]
* 111230200: tubulin alpha-1C chain-like [K07374]
* 111233470: tubulin alpha-1C chain-like [K07374]
* 111234751: tubulin alpha-1A chain-like [K07374]
* 111234759: tubulin alpha chain-like [K07374]
* 111234760: tubulin alpha-1A chain-like [K07374]
* 111234898: tubulin alpha-1B chain [K07374]
* tuba5 (111234930): tubulin alpha-8 chain-like isoform X1 [K07374]
* 111234965: tubulin alpha chain [K07374]
* 111234966: tubulin alpha-1B chain-like [K07374]
* 111220880: tubulin beta chain-like [K07375]
* tubb1 (111223933): tubulin beta chain-like [K07375]
* 111225571: tubulin beta-4B chain [K07375]
* tubb4bl (111227125): tubulin beta-4B chain-like [K07375]
* tubb2b (111228817): tubulin beta-1 chain [K07375]
* 111229229: tubulin beta-4B chain-like [K07375]
* tubb5 (111230072): tubulin beta chain isoform X1 [K07375]
* 111231260: tubulin beta chain-like isoform X1 [K07375]
* tubb6 (111237390): tubulin beta-5 chain [K07375]
* nlgn2b (111222150): neuroligin-2-like [K07378]
* nlgn4xa (111233043): neuroligin-4, X-linked-like isoform X1 [K07378]
* 111234325: neuroligin-3-like [K07378]
* cntnap1 (111217760): contactin associated protein 1 [K07379]
* cntnap2b (111233835): contactin associated protein-like 2 [K07380]
* cntnap2a (111237236): contactin associated protein-like 2 [K07380]
* unc5b (111220783): netrin receptor unc-5 [K07521]
* unc5a (111226762): netrin receptor unc-5 [K07521]
* unc5db (111227448): netrin receptor unc-5 [K07521]
* unc5ca (111230783): netrin receptor unc-5 [K07521]
* unc5cb (111237772): netrin receptor unc-5 [K07521]
* 111239024: netrin receptor unc-5 [K07521]
* lrrc4ca (111228678): leucine-rich repeat-containing protein 4C-like [K07523]
* 111222877: SLIT-ROBO Rho GTPase-activating protein 3-like isoform X1 [K07526]
* srgap1a (111228549): SLIT-ROBO Rho GTPase-activating protein 1-like isoform X1 [K07526]
* rap1b (111225046): ras-related protein Rap-1b [K07836]
* arf6b (111225508): ADP-ribosylation factor 6 [K07941]
* arf6a (111239606): ADP-ribosylation factor 6 [K07941]
* si:ch73-264p11.1 (111238288): SH2 domain-containing protein 1B [K07989]
* 111226654: SH2 domain-containing protein 1A-like [K07990]
* ezra (111225486): ezrin-like [K08007]
* ezrb (111238189): ezrin [K08007]
* rapgef2b (111232429): rap guanine nucleotide exchange factor 2 isoform X1 [K08018]
* rapgef6 (111234286): Rap guanine nucleotide exchange factor 6 [K08020]
* ptprz1b (111224609): receptor-type tyrosine-protein phosphatase zeta-like [K08114; EC 3.1.3.48]
* triob (111227870): triple functional domain protein-like [K08810; EC 2.7.11.1]
* trioa (111233181): triple functional domain protein [K08810; EC 2.7.11.1]
* ank2b (111223597): ankyrin-2 [K09255]
* ank2a (111231472): LOW QUALITY PROTEIN: ankyrin-2-like [K09255]
* 111219698: ankyrin-3-like [K09259]
* 111235209: ankyrin-3-like [K09259]
* 111217621: myosin-11-like [K10352]
* 111223719: myosin-9-like isoform X1 [K10352]
* myh11a (111229368): myosin-11 isoform X1 [K10352]
* 111236314: myosin-10 isoform X1 [K10352]
* 111236322: myosin-9-like [K10352]
* 111238084: myosin-10 [K10352]
* dynll2a (111232244): dynein light chain 2, cytoplasmic [K10418]
* dynll2b (111234381): dynein light chain 2, cytoplasmic-like [K10418]
* dynll1 (111236438): dynein light chain 2, cytoplasmic-like [K10418]
* map2 (111218866): microtubule-associated protein 2-like [K10430]
* map2 (111233787): microtubule-associated protein 2 isoform X1 [K10430]
* zgc:153867 (111218962): myosin light polypeptide 6 isoform X1 [K12751]
* myl6 (111221476): myosin light polypeptide 6-like [K12751]
* myl9b (111221962): myosin regulatory light polypeptide 9 [K12755]
* myl12.2 (111230984): myosin regulatory light chain 2, smooth muscle minor isoform-like [K12757]
* myl12.1 (111237802): myosin regulatory light chain 2, smooth muscle minor isoform [K12757]
* cd2ap (111216298): CD2-associated protein [K13738]
* 111224653: ELKS/RAB6-interacting/CAST family member 1 [K16072]
* erc1 (111228666): ELKS/RAB6-interacting/CAST family member 1 [K16072]
* lrfn5a (111226041): leucine-rich repeat and fibronectin type-III domain-containing protein 5 [K16358]
* lrfn5b (111240421): leucine-rich repeat and fibronectin type-III domain-containing protein 5 [K16358]
* lrrc4ba (111217574): netrin-G3 ligand [K16360]
* lrrc4bb (111220332): netrin-G3 ligand [K16360]
* crtam (111222309): cytotoxic and regulatory T-cell molecule isoform X1 [K16361]
* gldn (111223195): gliomedin [K16364]
* iqgap1 (111222899): ras GTPase-activating-like protein IQGAP1 [K16848]
* actr2 (111227401): actin-related protein 2 [K17260]
* zgc:101810 (111235596): actin-related protein 2-like [K17260]
* actr2a (111237561): actin-related protein 2-A isoform X1 [K17260]
* mbpa (111220863): myelin basic protein-like isoform X1 [K17269]
* mbp (111227655): LOW QUALITY PROTEIN: myelin basic protein [K17269]
* prkcq (111224634): protein kinase C theta type isoform X1 [K18052; EC 2.7.11.13]
* nphs2 (111235778): podocin-like [K18268]
* 111218349: actin-related protein 3 [K18584]
* 111232655: actin-related protein 3 [K18584]
* actr3b (111236867): actin-related protein 3B-like [K18584]
* pmp22b (111220362): peripheral myelin protein 22 [K19289]
* pmp22a (111227104): peripheral myelin protein 22 [K19289]
* 111216674: protein kinase C beta type-like isoform X1 [K19662; EC 2.7.11.13]
* prkcbb (111230195): protein kinase C beta type [K19662; EC 2.7.11.13]
* prkcg (111230118): protein kinase C gamma type-like [K19663; EC 2.7.11.13]
* nck2a (111218770): NCK adaptor protein 2 [K19862]
* 111219508: metastasis suppressor protein 1-like [K20128]
* mtss1 (111230642): LOW QUALITY PROTEIN: metastasis suppressor protein 1 [K20128]
* 111236145: docking protein 2 [K20234]
* 111217282: glutamate receptor-interacting protein [K20251]
* grip1 (111224548): glutamate receptor-interacting protein [K20251]
* grip2b (111231569): glutamate receptor-interacting protein [K20251]
* si:dkey-197j19.6 (111221628): wiskott-Aldrich syndrome protein homolog [K23612]
* waslb (111225061): neural Wiskott-Aldrich syndrome protein-like isoform X1 [K23612]
* wasla (111235999): neural Wiskott-Aldrich syndrome protein-like isoform X1 [K23612]
* sptbn2 (111234280): spectrin beta chain, non-erythrocytic 1-like isoform X1 [K23932]
* si:dkey-178k16.1 (111219054): band 4.1-like protein 1/2/3 [K23961]
* 111221723: band 4.1-like protein 1/2/3 [K23961]
* epb41l3b (111231076): band 4.1-like protein 1/2/3 [K23961]
* epb41l2 (111235872): band 4.1-like protein 1/2/3 [K23961]
* mpp3a (111217627): MAGUK p55 subfamily member 3 [K24049]
* 111219736: MAGUK p55 subfamily member 3 [K24049]
* nphs1 (111234037): nephrin [K24496]
* slitrk1 (111222737): SLIT and NTRK-like protein 1 [K25832]
* slitrk2 (111236385): SLIT and NTRK-like protein 2 [K25833]
* 111225800: SLIT and NTRK-like protein 3 [K25834]
* slitrk3a (111238465): SLIT and NTRK-like protein 3 [K25834]
* slitrk5b (111218696): SLIT and NTRK-like protein 5 [K25836]
* slitrk5 (111222715): SLIT and NTRK-like protein 5 [K25836]
* slitrk6 (111222712): SLIT and NTRK-like protein 6 [K25837]
* kirrel3b (111222551): kin of IRRE-like protein 3 [K25874]
* kirrel1a (111226937): kin of IRRE-like protein 1 [K25874]
* kirrel2 (111234053): kin of IRRE-like protein 2 isoform X1 [K25874]
* kirrel1b (111239386): kin of IRRE-like protein 1 [K25874]
* ppfia3 (111217572): liprin-alpha [K26226]
* 111219762: liprin-alpha [K26226]
* ppfia4 (111221605): liprin-alpha [K26226]
* ppfia2 (111224746): liprin-alpha [K26226]
* ppfia1 (111225410): liprin-alpha [K26226]
* 111236774: MAGUK p55 subfamily member 6-like isoform X1 [K28619]
* 111227365: leucine-rich repeat transmembrane neuronal protein 4-like [K28622]
* lrrtm4l2 (111229408): leucine-rich repeat transmembrane neuronal protein 4-like [K28622]
* 111237508: leucine-rich repeat transmembrane neuronal protein 4-like [K28622]
* lrrtm4l1 (111238494): leucine-rich repeat transmembrane neuronal protein 4-like [K28622]
